A KEGG organism pathway
Organism: Cygnus atratus (black swan) (Eukaryotes > Animals > Birds > Anseriformes)
The steps and any description are KEGG's general ones. This genome's genes are matched to them by orthology.

## Genes
POLE3 (118257094): DNA polymerase epsilon subunit 3 [K02326; EC 2.7.7.7]
RUVBL1 (118248168): ruvB-like 1 [K04499; EC 5.6.2.4]
UCHL5 (118243683): ubiquitin carboxyl-terminal hydrolase isozyme L5 [K05610; EC 3.4.19.12]
ACTB (118256416): LOW QUALITY PROTEIN: actin, cytoplasmic 1 [K05692]
118258163: actin, cytoplasmic type 5 [K05692]
HDAC2 (118244085): histone deacetylase 2 isoform X1 [K06067; EC 3.5.1.98]
HDAC1 (118255705): histone deacetylase 1 [K06067; EC 3.5.1.98]
TRRAP (118249160): transformation/transcription domain-associated protein [K08874]
YY1 (118258196): transcriptional repressor protein YY1 [K09201]
RBBP4 (118255714): histone-binding protein RBBP4 [K10752]
118244275: histone H2A.Z [K11251]
118246206: core histone macro-H2A.2 [K11251]
118246793: LOW QUALITY PROTEIN: histone H2A-IV-like [K11251]
118247779: LOW QUALITY PROTEIN: uncharacterized protein LOC118247779 [K11251]
118248204: histone H2A type 2-B [K11251]
118250601: histone H2A-IV [K11251]
118250603: histone H2A-IV [K11251]
118250604: histone H2A type 2-C [K11251]
118250605: histone H2A.J [K11251]
118250606: histone H2A-IV [K11251]
118250607: histone H2A-IV [K11251]
118250608: histone H2A [K11251]
118252406: histone H2A [K11251]
118253579: histone H2A-beta, sperm-like [K11251]
118253580: histone H2A type 2-B-like [K11251]
118254903: core histone macro-H2A.1 isoform X1 [K11251]
118259370: histone H2A.V [K11251]
118261485: histone H2A type 2-C-like [K11251]
126913098: histone H2A type 2-C [K11251]
ING3 (118254251): inhibitor of growth protein 3 isoform X3 [K11319]
118252907: E1A-binding protein p400 isoform X2 [K11320; EC 5.6.2.-]
BRD8 (118254554): bromodomain-containing protein 8 isoform X1 [K11321]
EPC1 (118247385): enhancer of polycomb homolog 1 isoform X1 [K11322]
EPC2 (118257764): enhancer of polycomb homolog 2 [K11322]
DMAP1 (118243663): DNA methyltransferase 1-associated protein 1 isoform X1 [K11324]
MORF4L1 (118259433): mortality factor 4-like protein 1 isoform X1 [K11339]
ACTL6A (118253151): actin-like protein 6A [K11340]
YEATS4 (118246837): YEATS domain-containing protein 4 isoform X1 [K11341]
MRGBP (118248765): MRG/MORF4L-binding protein [K11343]
MEAF6 (118255780): chromatin modification-related protein MEAF6 isoform X1 [K11344]
MBD2 (118254609): methyl-CpG-binding domain protein 2 [K11590]
MBD3 (118259847): methyl-CpG-binding domain protein 3 [K11591]
CHD3 (118261312): LOW QUALITY PROTEIN: chromodomain-helicase-DNA-binding protein 3 [K11642; EC 5.6.2.-]
CHD4 (118260961): chromodomain-helicase-DNA-binding protein 4 isoform X1 [K11643; EC 5.6.2.-]
SMARCA2 (118257661): probable global transcription activator SNF2L2 [K11647; EC 5.6.2.-]
SMARCA4 (118261516): transcription activator BRG1 isoform X1 [K11647; EC 5.6.2.-]
SMARCB1 (118252957): SWI/SNF-related matrix-associated actin-dependent regulator of chromatin subfamily B member 1 [K11648]
SMARCC1 (118251868): SWI/SNF complex subunit SMARCC1 [K11649]
SMARCC2 (118260202): LOW QUALITY PROTEIN: SWI/SNF complex subunit SMARCC2 [K11649]
SMARCD3 (118251859): SWI/SNF-related matrix-associated actin-dependent regulator of chromatin subfamily D member 3 isoform X1 [K11650]
SMARCD2 (118258215): SWI/SNF-related matrix-associated actin-dependent regulator of chromatin subfamily D member 2 isoform X1 [K11650]
SMARCD1 (118260217): SWI/SNF-related matrix-associated actin-dependent regulator of chromatin subfamily D member 1 isoform X2 [K11650]
SMARCE1 (118260877): SWI/SNF-related matrix-associated actin-dependent regulator of chromatin subfamily E member 1 isoform X1 [K11651]
ARID1B (118243863): AT-rich interactive domain-containing protein 1B isoform X1 [K11653]
ARID1A (118255807): AT-rich interactive domain-containing protein 1A isoform X1 [K11653]
SMARCA5 (118249487): SWI/SNF-related matrix-associated actin-dependent regulator of chromatin subfamily A member 5 [K11654; EC 5.6.2.-]
BAZ1A (118244452): bromodomain adjacent to zinc finger domain protein 1A [K11655]
CHRAC1 (118255474): chromatin accessibility complex protein 1 [K11656]
RSF1 (118254803): remodeling and spacing factor 1 isoform X1 [K11657]
BAZ1B (118254107): tyrosine-protein kinase BAZ1B [K11658]
RBBP7 (118245748): histone-binding protein RBBP7 [K11659]
MTA1 (118243284): metastasis-associated protein MTA1 isoform X1 [K11660]
MTA3 (118256101): metastasis-associated protein MTA3 [K11660]
MTA2 (118261543): metastasis-associated protein MTA2 isoform X1 [K11660]
ACTR6 (118250556): actin-related protein 6 [K11662]
ZNHIT1 (118261677): LOW QUALITY PROTEIN: zinc finger HIT domain-containing protein 1 [K11663]
VPS72 (118260439): vacuolar protein sorting-associated protein 72 homolog [K11664]
INO80 (118244620): chromatin-remodeling ATPase INO80 [K11665; EC 5.6.2.-]
INO80B (118260595): INO80 complex subunit B [K11666]
INO80C (118249981): INO80 complex subunit C [K11667]
INO80D (118243116): INO80 complex subunit D [K11668]
NFRKB (118252495): nuclear factor related to kappa-B-binding protein isoform X1 [K11671]
ACTR5 (118248943): actin-related protein 5 [K11672]
ACTR8 (118253701): LOW QUALITY PROTEIN: actin-related protein 8 [K11673]
MCRS1 (118261019): microspherule protein 1 isoform X1 [K11674]
BRD7 (118246352): bromodomain-containing protein 7 [K11723]
SMARCA1 (118245302): probable global transcription activator SNF2L1 [K11727; EC 5.6.2.-]
BPTF (118253866): nucleosome-remodeling factor subunit BPTF isoform X1 [K11728]
PBRM1 (118248267): protein polybromo-1 isoform X2 [K11757]
ARID2 (118246731): AT-rich interactive domain-containing protein 2 [K11765]
DPF2 (118261394): zinc finger protein ubi-d4 [K13196]
BAZ2A (118260150): bromodomain adjacent to zinc finger domain protein 2A isoform X1 [K15224]
SS18L1 (118248754): calcium-responsive transactivator [K15623]
SS18 (118256760): protein SSXT isoform X1 [K15623]
BRD9 (118259377): LOW QUALITY PROTEIN: bromodomain-containing protein 9 [K22184]
PHF10 (118244203): PHD finger protein 10 isoform X1 [K22197]
DPF3 (118244493): zinc finger protein DPF3 isoform X1 [K22198]
GATAD2B (118258467): transcriptional repressor p66-beta [K23194]
GATAD2A (118259901): transcriptional repressor p66-alpha isoform X1 [K23194]
PHF6 (118245238): PHD finger protein 6 isoform X1 [K23310]
BCL7B (118254156): B-cell CLL/lymphoma 7 protein family member B isoform X1 [K25605]
BCL7A (118257522): B-cell CLL/lymphoma 7 protein family member A [K25605]
BICRA (118261595): LOW QUALITY PROTEIN: BRD4-interacting chromatin-remodeling complex-associated protein [K25612]
BICRAL (118253467): BRD4-interacting chromatin-remodeling complex-associated protein-like isoform X2 [K25613]
118250102: chromatin remodeling regulator CECR2 [K25830]
BAZ2B (118257715): LOW QUALITY PROTEIN: bromodomain adjacent to zinc finger domain protein 2B [K26167]
CDK2AP1 (118257245): cyclin-dependent kinase 2-associated protein 1 isoform X1 [K26454]
CDK2AP2 (126913314): LOW QUALITY PROTEIN: cyclin-dependent kinase 2-associated protein 2 [K26455]

This pathway is ATP-dependent chromatin remodeling - Cygnus atratus (black swan).
KEGG pathway cata03082
Class: Genetic Information Processing > Chromosome
